Organism: Eragrostis curvula
Source: MapMan bin assignment (PLAZA 5.0)

Genes assigned to this bin (3):
- EJB05_22524
- EJB05_11239
- EJB05_11213

MapMan bin: RNA processing > messenger ribonucleoparticle (mRNP) export > TREX-2 mRNP trafficking complex > centrin component CEN1/2
Identifier: 16.10.2.3
Parent bin: RNA processing > messenger ribonucleoparticle (mRNP) export > TREX-2 mRNP trafficking complex
